Regulon: NAC028 targets
Species: Arabidopsis thaliana
Database: PlantRegMap
Transcription factor gene: AT1G65910

Targets with a motif in open or footprinted chromatin (272):
ABC4, ABCA3, ABCB4, ABCF2, AGC2-1, AOX1A, APX3, AT1G01453, AT1G02330, AT1G03440, AT1G04990, AT1G05240, AT1G06640, AT1G07120, AT1G11572, AT1G14315, AT1G15385, AT1G15680, AT1G17310, AT1G17430, AT1G17510, AT1G17960, AT1G18060, AT1G18382, AT1G19690,
AT1G20180, AT1G20750, AT1G20760, AT1G26410, AT1G30757, AT1G33050, AT1G34050, AT1G35330, AT1G48953, AT1G49140, AT1G49150, AT1G49900, AT1G50100, AT1G50930, AT1G51840, AT1G52330, AT1G52430, AT1G52450, AT1G59950, AT1G60995, AT1G62310, AT1G62820, AT1G65120, AT1G65150, AT1G65160,
AT1G69630, AT1G72760, AT1G73340, AT1G75870, AT1G76360, AT1G76994, AT1G77340, AT1G77350, AT1G77480, AT1G77730, AT1G78620, AT1G79910, AT1G80940, AT2G04050, AT2G18190, AT2G18193, AT2G18340, AT2G24370, AT2G29360, AT2G30840, AT2G31410, AT2G32070, AT2G32600, AT2G33855, AT2G34380,
AT2G35470, AT2G35480, AT2G36540, AT2G38790, AT2G38823, AT2G41640, AT2G41730, AT2G46995, AT3G01190, AT3G02590, AT3G03060, AT3G05193, AT3G05350, AT3G06520, AT3G06780, AT3G09020, AT3G10320, AT3G10680, AT3G10760, AT3G11415, AT3G15040, AT3G15420, AT3G15430, AT3G17626, AT3G19508,
AT3G21781, AT3G21790, AT3G24570, AT3G24580, AT3G26720, AT3G27880, AT3G45330, AT3G45730, AT3G46450, AT3G46700, AT3G46890, AT3G52350, AT3G52630, AT3G53490, AT3G53980, AT3G54130, AT3G57680, AT3G58020, AT3G60410, AT3G61690, AT3G62850, AT3G63290, AT4G02715, AT4G02930, AT4G08555,
AT4G08730, AT4G08740, AT4G12735, AT4G16050, AT4G18540, AT4G21630, AT4G23515, AT4G25090, AT4G27290, AT4G28330, AT4G28460, AT4G33170, AT4G33970, AT4G38552, AT4G38560, AT4G39670, AT5G02385, AT5G05190, AT5G06800, AT5G06970, AT5G09770, AT5G10190, AT5G10340, AT5G13140, AT5G14110,
AT5G14495, AT5G14550, AT5G14560, AT5G14730, AT5G14980, AT5G15190, AT5G18490, AT5G21080, AT5G23340, AT5G24040, AT5G24080, AT5G25840, AT5G38500, AT5G38610, AT5G40040, AT5G40690, AT5G41780, AT5G42290, AT5G42410, AT5G47190, AT5G47290, AT5G47300, AT5G49350, AT5G52490, AT5G53451,
AT5G53960, AT5G54450, AT5G55980, AT5G56690, AT5G57960, AT5G57970, AT5G58210, AT5G59930, AT5G60250, AT5G64230, ATB' ALPHA, BAG2, BRX, bZIP43, BZIP49, C2, CAM3, CAX7, CEN2, CER1, ChiC, CLE9, CRF5, CRK36, CRK5,
CSLB01, CYP718, CYP81D8, CYP86C2, CYP86C3, CYP88A3, DAZ2, DCF, DIP2, emb1473, ENODL7, ERD1, ERD14, FHY1, GAD5, GAE2, GLP10, GRF8, GRP2B, GXMT1, HIR2, HSP23.6-MITO, ICK1, IGMT1, iPGAM1,
LGT8, MGE1, MIR156h, MNS2, MOL1, MPK14, MYB45, NAC010, NAC13, NAP7, NDA1, NF-YB2, NFU5, OCT5, OFP17, ORP2A, OWL1, PAD2, PAE1, PAE2, PHB5, PLDGAMMA1, PLL5, PRXIIF, PTAC16,
PUB19, RAB1A, RLP36, ROC4, SAC52, SEN2, SKIP5, SPPL5, SRO4, TAPX, TH1, TIL, TRFL8, U1A, UGT73C6, UGT74E2, VAG2, VDD, XTH8, YUC8, ZF3, ZR3
